NAD(+) biosynthesis in Edaphosphingomonas laterariae

Class: Cofactor biosynthesis. Proteins placed by automatic annotation (unreviewed entries).

Sub-pathway: iminoaspartate from L-aspartate (dehydrogenase route)
Step 1 of 1: aspartate dehydrogenase (EC 1.4.1.21). Genes: nadX (SAMN06295912_10377, A0A239CXG2)
  L-aspartate + NAD(+) + H2O = oxaloacetate + NH4(+) + NADH + H(+) [RHEA:11788]
  L-aspartate + NADP(+) + H2O = oxaloacetate + NH4(+) + NADPH + H(+) [RHEA:11784]

Sub-pathway: iminoaspartate from L-aspartate (oxidase route)
Step 1 of 1: L-aspartate oxidase (EC 1.4.3.16). Genes: SAMN06295912_10930 (A0A239FGL7)
  L-aspartate + O2 = iminosuccinate + H2O2 [RHEA:25876]

Sub-pathway: quinolinate from L-kynurenine
Step 2 of 3: kynureninase (EC 3.7.1.3). Genes: kynU (SAMN06295912_10379, A0A239CVW8)
  3-hydroxy-L-kynurenine + H2O = 3-hydroxyanthranilate + L-alanine + H(+) [RHEA:25143]
  L-kynurenine + H2O = anthranilate + L-alanine + H(+) [RHEA:16813]
Step 3 of 3: 3-hydroxyanthranilate 3,4-dioxygenase (EC 1.13.11.6). Genes: nbaC (SAMN06295912_10385, A0A239CY57)
  3-hydroxyanthranilate + O2 = (2Z,4Z)-2-amino-3-carboxymuconate 6-semialdehyde [RHEA:17953]

Sub-pathway: quinolinate from iminoaspartate
Step 1 of 1: quinolinate synthase (EC 2.5.1.72). Genes: nadA (SAMN06295912_10767, A0A239ER74)
  iminosuccinate + dihydroxyacetone phosphate = quinolinate + phosphate + 2 H2O + H(+) [RHEA:25888]

Sub-pathway: nicotinate D-ribonucleotide from quinolinate
Step 1 of 1: nicotinate-nucleotide diphosphorylase (carboxylating) (EC 2.4.2.19). Genes: SAMN06295912_10768 (A0A239ER03)
  nicotinate beta-D-ribonucleotide + CO2 + diphosphate = quinolinate + 5-phospho-alpha-D-ribose 1-diphosphate + 2 H(+) [RHEA:12733]

Sub-pathway: deamido-NAD(+) from nicotinate D-ribonucleotide
Step 1 of 1: nicotinate-nucleotide adenylyltransferase (EC 2.7.7.18). Genes: nadD (SAMN06295912_107161, A0A239EZX0)
  nicotinate beta-D-ribonucleotide + ATP + H(+) = deamido-NAD(+) + diphosphate [RHEA:22860]

Sub-pathway: NAD(+) from deamido-NAD(+) (L-Gln route)
Step 1 of 1: NAD(+) synthase (glutamine-hydrolyzing) (EC 6.3.5.1). Genes: nadE (SAMN06295912_14615, A0A239K6S7)
  deamido-NAD(+) + L-glutamine + ATP + H2O = L-glutamate + AMP + diphosphate + NAD(+) + H(+) [RHEA:24384]
